Pathway: Histidine metabolism - Methanocaldococcus lauensis SG1
KEGG pathway mesa00340
Organism: Methanocaldococcus lauensis SG1 (Prokaryotes > Archaea > Methanobacteriota > Methanocaldococcus)
Derived from the reference map by orthology, which does not show that the pathway is active here.
Class: Metabolism > Amino acid metabolism

[Histidine biosynthesis, PRPP => histidine (module M00026, partly present)]
(1) 5-Phospho-alpha-D-ribose 1-diphosphate <=> 1-(5-Phospho-D-ribosyl)-ATP. 1-(5-Phospho-D-ribosyl)-ATP + Diphosphate <=> ATP + 5-Phospho-alpha-D-ribose 1-diphosphate (R01071, EC 2.4.2.17). Catalysed by ATP phosphoribosyltransferase: hisG (MLASG1_1255).
(2) 1-(5-Phospho-D-ribosyl)-ATP => Phosphoribosyl-AMP. 1-(5-Phospho-D-ribosyl)-ATP + H2O <=> Phosphoribosyl-AMP + Diphosphate (R04035, EC 3.6.1.31). Catalysed by phosphoribosyl-ATP pyrophosphohydrolase: hisE (MLASG1_1010).
(3) Phosphoribosyl-AMP => 5-(5-Phospho-D-ribosylaminoformimino)-1-(5-phosphoribosyl)-imidazole-4-carboxamide. Phosphoribosyl-AMP + H2O <=> 5-(5-Phospho-D-ribosylaminoformimino)-1-(5-phosphoribosyl)-imidazole-4-carboxamide (R04037, EC 3.5.4.19). Catalysed by phosphoribosyl-AMP cyclohydrolase: hisI (MLASG1_0186).
(4) 5-(5-Phospho-D-ribosylaminoformimino)-1-(5-phosphoribosyl)-imidazole-4-carboxamide <=> N-(5'-Phospho-D-1'-ribulosylformimino)-5-amino-1-(5''-phospho-D-ribosyl)-4-imidazolecarboxamide (R04640, EC 5.3.1.16). Catalysed by phosphoribosylformimino-5-aminoimidazole carboxamide ribotide isomerase: MLASG1_0628, hisA (MLASG1_0948).
(5) N-(5'-Phospho-D-1'-ribulosylformimino)-5-amino-1-(5''-phospho-D-ribosyl)-4-imidazolecarboxamide => D-erythro-1-(Imidazol-4-yl)glycerol 3-phosphate. N-(5'-Phospho-D-1'-ribulosylformimino)-5-amino-1-(5''-phospho-D-ribosyl)-4-imidazolecarboxamide + L-Glutamine <=> D-erythro-1-(Imidazol-4-yl)glycerol 3-phosphate + 1-(5'-Phosphoribosyl)-5-amino-4-imidazolecarboxamide + L-Glutamate (R04558, EC 4.3.2.10). Catalysed by imidazole glycerol-phosphate synthase subunit HisF: hisF (MLASG1_0138); imidazole glycerol-phosphate synthase subunit HisH: hisH (MLASG1_1295).
(6) D-erythro-1-(Imidazol-4-yl)glycerol 3-phosphate => 3-(Imidazol-4-yl)-2-oxopropyl phosphate. D-erythro-1-(Imidazol-4-yl)glycerol 3-phosphate <=> 3-(Imidazol-4-yl)-2-oxopropyl phosphate + H2O (R03457, EC 4.2.1.19). Catalysed by imidazoleglycerol-phosphate dehydratase: hisB (MLASG1_0197).
(7) 3-(Imidazol-4-yl)-2-oxopropyl phosphate <=> L-Histidinol phosphate. L-Histidinol phosphate + 2-Oxoglutarate <=> 3-(Imidazol-4-yl)-2-oxopropyl phosphate + L-Glutamate (R03243, EC 2.6.1.9). Catalysed by histidinol-phosphate aminotransferase: hisC (MLASG1_1349).
(8) L-Histidinol phosphate => L-Histidinol. Reaction R03013. No gene is listed for this step.
(9) L-Histidinol => L-Histidinal. L-Histidinol + NAD+ <=> L-Histidinal + NADH + H+ (R03012, EC 1.1.1.23). Catalysed by histidinol dehydrogenase: hisD (MLASG1_0543).
(10) L-Histidinal => L-Histidine. L-Histidinal + H2O + NAD+ <=> L-Histidine + NADH + H+ (R01163, EC 1.1.1.23). Catalysed by histidinol dehydrogenase: hisD.
